Thiamine diphosphate biosynthesis in Alkalicoccus urumqiensis

Class: Cofactor biosynthesis. Proteins placed by automatic annotation (unreviewed entries).

Sub-pathway: 4-methyl-5-(2-phosphoethyl)-thiazole from 5-(2-hydroxyethyl)-4-methylthiazole
Step 1 of 1: hydroxyethylthiazole kinase (EC 2.7.1.50). Genes: thiM (C6I21_04880, A0A2P6MIN0)
  5-(2-hydroxyethyl)-4-methylthiazole + ATP = 4-methyl-5-(2-phosphooxyethyl)-thiazole + ADP + H(+) [RHEA:24212]

Sub-pathway: thiamine phosphate from 4-amino-2-methyl-5-diphosphomethylpyrimidine and 4-methyl-5-(2-phosphoethyl)-thiazole
Step 1 of 1: thiamine phosphate synthase (EC 2.5.1.3). Genes: thiE (C6I21_04890, A0A2P6MIP9)
  4-methyl-5-(2-phosphooxyethyl)-thiazole + 4-amino-2-methyl-5-(diphosphooxymethyl)pyrimidine + H(+) = thiamine phosphate + diphosphate [RHEA:22328]
  2-(2-carboxy-4-methylthiazol-5-yl)ethyl phosphate + 4-amino-2-methyl-5-(diphosphooxymethyl)pyrimidine + 2 H(+) = thiamine phosphate + CO2 + diphosphate [RHEA:47848]
  2-[(2R,5Z)-2-carboxy-4-methylthiazol-5(2H)-ylidene]ethyl phosphate + 4-amino-2-methyl-5-(diphosphooxymethyl)pyrimidine + 2 H(+) = thiamine phosphate + CO2 + diphosphate [RHEA:47844]

Not placed at a step:
Member: tRNA uracil 4-sulfurtransferase (EC 2.8.1.4). Genes: thiI (C6I21_15855, A0A2P6MDA1)
  [ThiI sulfur-carrier protein]-S-sulfanyl-L-cysteine + a uridine in tRNA + 2 reduced [2Fe-2S]-[ferredoxin] + ATP + H(+) = [ThiI sulfur-carrier protein]-L-cysteine + a 4-thiouridine in tRNA + 2 oxidized [2Fe-2S]-[ferredoxin] + AMP + diphosphate [RHEA:24176]
  [ThiS sulfur-carrier protein]-C-terminal Gly-Gly-AMP + S-sulfanyl-L-cysteinyl-[cysteine desulfurase] + AH2 = [ThiS sulfur-carrier protein]-C-terminal-Gly-aminoethanethioate + L-cysteinyl-[cysteine desulfurase] + A + AMP + 2 H(+) [RHEA:43340]
Member: thiazole synthase (EC 2.8.1.10). Genes: thiG (C6I21_07455, A0A2P6MHI9)
  [ThiS sulfur-carrier protein]-C-terminal-Gly-aminoethanethioate + 2-iminoacetate + 1-deoxy-D-xylulose 5-phosphate = [ThiS sulfur-carrier protein]-C-terminal Gly-Gly + 2-[(2R,5Z)-2-carboxy-4-methylthiazol-5(2H)-ylidene]ethyl phosphate + 2 H2O + H(+) [RHEA:26297]
Member: aminopyrimidine aminohydrolase (EC 3.5.99.2). Genes: tenA (C6I21_05920, A0A2P6MJD2)
  4-amino-5-aminomethyl-2-methylpyrimidine + H2O = 4-amino-5-hydroxymethyl-2-methylpyrimidine + NH4(+) [RHEA:31799]
  thiamine + H2O = 5-(2-hydroxyethyl)-4-methylthiazole + 4-amino-5-hydroxymethyl-2-methylpyrimidine + H(+) [RHEA:17509]
